Organism: Thiomonas delicata. Proteins placed by automatic annotation (unreviewed entries).

Sub-pathway: D-glyceraldehyde 3-phosphate and glycerone phosphate from D-glucose
Step 2 of 4: glucose-6-phosphate isomerase (EC 5.3.1.9). Genes: pgi (THIARS_70496, A0A238D6D7), pgi (THIARS_90282, A0A238DAF1)
  alpha-D-glucose 6-phosphate = beta-D-fructose 6-phosphate [RHEA:11816]
Step 4 of 4: fructose-bisphosphate aldolase (EC 4.1.2.13). Genes: fda (THIARS_50525, A0A238D1Y5)
  beta-D-fructose 1,6-bisphosphate = D-glyceraldehyde 3-phosphate + dihydroxyacetone phosphate [RHEA:14729]

Sub-pathway: D-glyceraldehyde 3-phosphate from glycerone phosphate
Step 1 of 1: triose-phosphate isomerase (EC 5.3.1.1). Genes: tpiA (THIARS_90086, A0A238D9E1)
  D-glyceraldehyde 3-phosphate = dihydroxyacetone phosphate [RHEA:18585]

Sub-pathway: pyruvate from D-glyceraldehyde 3-phosphate
Step 2 of 5: phosphoglycerate kinase (EC 2.7.2.3). Genes: pgk (THIARS_50524, A0A238D1X9)
  (2R)-3-phosphoglycerate + ATP = (2R)-3-phospho-glyceroyl phosphate + ADP [RHEA:14801]
Step 3 of 5: phosphoglycerate mutase (2,3-diphosphoglycerate-dependent) (EC 5.4.2.11); phosphoglycerate mutase (2,3-diphosphoglycerate-independent) (EC 5.4.2.12). Genes: gpmA (THIARS_60964, A0A238D4V3)
  (2R)-2-phosphoglycerate = (2R)-3-phosphoglycerate [RHEA:15901]
Step 4 of 5: phosphopyruvate hydratase (EC 4.2.1.11). Genes: eno (THIARS_70415, A0A238D6D3)
  (2R)-2-phosphoglycerate = phosphoenolpyruvate + H2O [RHEA:10164]
Step 5 of 5: pyruvate kinase (EC 2.7.1.40). Genes: pykA (THIARS_40070, A0A238CZN2)
  pyruvate + ATP = phosphoenolpyruvate + ADP + H(+) [RHEA:18157]

Pathway: glycolysis (carbohydrate degradation) in Thiomonas delicata.
